Organism: Paralcaligenes ureilyticus. Proteins placed by automatic annotation (unreviewed entries).

Sub-pathway: hydrogen sulfide from sulfite (NADPH route)
Step 1 of 1: assimilatory sulfite reductase (NADPH) (EC 1.8.1.2). Genes: cysI (EDC26_103343, A0A4R3M879), EDC26_103344 (A0A4R3M9C6)
  hydrogen sulfide + 3 NADP(+) + 3 H2O = sulfite + 3 NADPH + 4 H(+) [RHEA:13801]

Pathway: hydrogen sulfide biosynthesis (sulfur metabolism) in Paralcaligenes ureilyticus.
